A KEGG organism pathway
Organism: Nostoc punctiforme (Prokaryotes > Bacteria > Cyanobacteriota > Nostoc)
The steps and any description are KEGG's general ones. This genome's genes are matched to them by orthology.

Reaction sequence 1 (genes listed for only part of it)
1. Tetrahydrofolate <=> 5,10-Methylenetetrahydrofolate. 5,10-Methylenetetrahydrofolate + Glycine + H2O <=> Tetrahydrofolate + L-Serine (R00945, EC 2.1.2.1). Catalysed by glycine hydroxymethyltransferase: Npun_F5156.
2. 5,10-Methylenetetrahydrofolate <=> 5,10-Methenyltetrahydrofolate. 5,10-Methylenetetrahydrofolate + NADP+ <=> 5,10-Methenyltetrahydrofolate + NADPH (R01220, EC 1.5.1.5). Catalysed by methylenetetrahydrofolate dehydrogenase (NADP+) / methenyltetrahydrofolate cyclohydrolase: Npun_F3769.
3. 5,10-Methenyltetrahydrofolate <=> 10-Formyltetrahydrofolate. 5,10-Methenyltetrahydrofolate + H2O <=> 10-Formyltetrahydrofolate + H+ (R01655, EC 3.5.4.9). Catalysed by methylenetetrahydrofolate dehydrogenase (NADP+) / methenyltetrahydrofolate cyclohydrolase: Npun_F3769.
4. 10-Formyltetrahydrofolate <=> Tetrahydrofolate. Reaction R00943. No gene is listed for this step.

Further reactions
5-Methyltetrahydrofolate <=> Tetrahydrofolate. 5-Methyltetrahydrofolate + L-Homocysteine <=> Tetrahydrofolate + L-Methionine (R00946, EC 2.1.1.13). Catalysed by 5-methyltetrahydrofolate--homocysteine methyltransferase: Npun_F0065.
Tetrahydrofolate <=> 5,10-Methylenetetrahydrofolate. [Protein]-S8-aminomethyldihydrolipoyllysine + Tetrahydrofolate <=> Dihydrolipoylprotein + 5,10-Methylenetetrahydrofolate + Ammonia (R04125, EC 2.1.2.10). Catalysed by glycine cleavage system T protein (aminomethyltransferase): Npun_R3756.
5,10-Methylenetetrahydrofolate <=> Tetrahydrofolate. 5,10-Methylenetetrahydrofolate + dUMP + NADPH + H+ <=> Tetrahydrofolate + dTMP + NADP+ (R06613, EC 2.1.1.148). Catalysed by thymidylate synthase (FAD): Npun_R2526.
5,10-Methylenetetrahydrofolate => 5-Methyltetrahydrofolate. 5-Methyltetrahydrofolate + NAD+ <=> 5,10-Methylenetetrahydrofolate + NADH + H+ (R07168, EC 1.5.1.54). Catalysed by methylenetetrahydrofolate reductase (NADH): Npun_R5069.
5,10-Methenyltetrahydrofolate => Folinic acid. Folinic acid <=> 5,10-Methenyltetrahydrofolate + H2O (R02300, EC 2.1.2.10). Catalysed by glycine cleavage system T protein (aminomethyltransferase): Npun_R3756.
Folinic acid => 5,10-Methenyltetrahydrofolate. ATP + Folinic acid + H+ <=> ADP + Orthophosphate + 5,10-Methenyltetrahydrofolate (R02301, EC 6.3.3.2). Catalysed by 5-formyltetrahydrofolate cyclo-ligase: Npun_F3487.
5,10-Methenyltetrahydrofolate => Tetrahydrofolate. 5'-Phosphoribosylglycinamide + 5,10-Methenyltetrahydrofolate + H2O <=> 5'-Phosphoribosyl-N-formylglycinamide + Tetrahydrofolate (R04326, EC 2.1.2.2). Catalysed by phosphoribosylglycinamide formyltransferase 1: Npun_F3274.
10-Formyltetrahydrofolate => Tetrahydrofolate. 10-Formyltetrahydrofolate + H2O <=> Formate + Tetrahydrofolate (R00944, EC 3.5.1.10). Catalysed by formyltetrahydrofolate deformylase: Npun_F0555.
10-Formyltetrahydrofolate => Tetrahydrofolate. L-Methionyl-tRNA + 10-Formyltetrahydrofolate <=> Tetrahydrofolate + N-Formylmethionyl-tRNA (R03940, EC 2.1.2.9). Catalysed by methionyl-tRNA formyltransferase: Npun_F3651.
10-Formyltetrahydrofolate <=> Tetrahydrofolate. 10-Formyltetrahydrofolate + 5'-Phosphoribosylglycinamide <=> Tetrahydrofolate + 5'-Phosphoribosyl-N-formylglycinamide (R04325, EC 2.1.2.2). Catalysed by phosphoribosylglycinamide formyltransferase 1: Npun_F3274.
10-Formyltetrahydrofolate <=> Tetrahydrofolate. 10-Formyltetrahydrofolate + 1-(5'-Phosphoribosyl)-5-amino-4-imidazolecarboxamide <=> Tetrahydrofolate + 1-(5'-Phosphoribosyl)-5-formamido-4-imidazolecarboxamide (R04560, EC 2.1.2.3). Catalysed by phosphoribosylaminoimidazolecarboxamide formyltransferase / IMP cyclohydrolase: Npun_R6316.

This pathway is One carbon pool by folate - Nostoc punctiforme.
KEGG pathway npu00670
Class: Metabolism > Metabolism of cofactors and vitamins

Modules complete in this genome
Glycine cleavage system (M00621)
